Glycerophospholipid metabolism in unclassified Lachnospiraceae (metagenomic species pangenome msp_0548)
Subsystem of Gut microbiome atlas model msp_0548, a genome-scale metabolic model of unclassified Lachnospiraceae (metagenomic species pangenome msp_0548). It holds 15 reactions.
The model file names no subsystems; reactions are grouped by the subsystem or pathway that their identifiers have in BiGG, VMH, KEGG or MetaCyc, so a group may be only a fragment of its pathway.

1. sn-Glycero-3-phosphocholine glycerophosphohydrolase, EC 3.1.4.2, 3.1.4.46
   H2O + Glycerophosphocholine → Glycerol-3-phosphate + Choline  (cytosol)

2. sn-Glycerol-3-phosphate:(acceptor) 2-oxidoreductase, EC 1.1.99.5
   FAD + Glycerol-3-phosphate ⇌ Glycerone-phosphate + FADH2  (cytosol)

3. sn-Glycerol-3-phosphate:NAD+ 2-oxidoreductase, EC 1.1.1.8, 1.1.1.94, 1.1.1.261
   NADH + H+ + Glycerone-phosphate → NAD + Glycerol-3-phosphate  (cytosol)

4. CTP:sn-glycerol-3-phosphate cytidylyltransferase, EC 2.7.7.39
   CTP + Glycerol-3-phosphate ⇌ PPi + CDPglycerol  (cytosol)

5. CDPdiacylglycerol:sn-glycerol-3-phosphate 3-phosphatidyltransferase, EC 2.7.8.5
   Glycerol-3-phosphate + CDP-diacylglycerol → CMP + Phosphatidylglycerophosphate  (cytosol)

6. Phosphatidylglycerophosphate phosphohydrolase, EC 3.1.3.27
   H2O + Phosphatidylglycerophosphate → Phosphate + H+ + Phosphatidylglycerol  (cytosol)

7. rxn06081, EC 2.7.8.-
   CDP-diacylglycerol + Phosphatidylglycerol → CMP + Cardiolipin  (cytosol)

8. cardiolipin synthase, EC 2.7.8.-
   2 Phosphatidylglycerol ⇌ Glycerol + Cardiolipin  (cytosol)

9. sn-Glycero-3-phosphoethanolamine glycerophosphohydrolase, EC 3.1.4.2, 3.1.4.46
   H2O + Glycerophosphoethanolamine → Glycerol-3-phosphate + Aminoethanol  (cytosol)

10. CTP:choline-phosphate cytidylyltransferase, EC 2.7.7.15
   CTP + Phosphocholine ⇌ PPi + CDPcholine  (cytosol)

11. CTP:phosphatidate cytidyltransferase, EC 2.7.7.41
   CTP + 1,2-diacyl-sn-glycerol 3-phosphate ⇌ PPi + CDP-diacylglycerol  (cytosol)

12. Phsophatidyl-L-serine carboxy-lyase, EC 4.1.1.65
   H+ + ps_BS → CO2 + Phosphatidylethanolamine  (cytosol)

13. S-Adenosyl-L-methionine:phosphatidylethanolamine N-methyltransferase, EC 2.1.1.17
   S-Adenosyl-L-methionine + Phosphatidylethanolamine → S-Adenosyl-homocysteine + H+ + Phosphatidyl-N-methylethanolamine  (cytosol)

14. S-Adenosyl-L-methionine:phosphatidyl-N-methylethanolamine, EC 2.1.1.71
   S-Adenosyl-homocysteine + H+ + Lecithin → S-Adenosyl-L-methionine + Phosphatidyl-N-dimethylethanolamine  (cytosol)

15. S-Adenosyl-L-methionine:phosphatidyl-N-methylethanolamine, EC 2.1.1.71
   S-Adenosyl-L-methionine + Phosphatidyl-N-methylethanolamine ⇌ S-Adenosyl-homocysteine + Phosphatidyl-N-dimethylethanolamine  (cytosol)